GIP and GLP-1 function by tissue
Canis familiaris pathway, WikiPathways WP5509
This pathway was inferred from Homo sapiens pathway WP5509.gpml (WP5509_r140915) with a 100.0% conversion rate.
Classified as: neuron; type B pancreatic cell; intestinal epithelial cell

Functions of GIP and GLP-1, two agonists of which are found in the weight-loss drug tirzepatide (a.k.a. Mounjaro).

"Pancreatic and exopancreatic function of glucose‐dependent insulinotropic polypepide (GIP) and glucagon‐like peptide (GLP)‐1. GIP acts directly on the endocrine pancreas, bone, fat, gastrointestinal (GI) tract and brain. GLP‐1 acts directly on the endocrine pancreas, gastrointestinal tract, heart and brain."  From Figure 2 in https://pmc.ncbi.nlm.nih.gov/articles/PMC4020673/.

Steps of the pathway (the order is not curated; it follows the arrows of the diagram):
1. GCG drives transcription or translation of GCG
2. GCG stimulates Memory
3. GCG stimulates [Hunger]
4. GCG stimulates Insulin
5. GCG -| Glucagon
6. GCG -| [Apoptosis]
7. GCG stimulates Proliferation
8. GCG stimulates Cardioprotection
9. GCG stimulates Cardiac output
10. GCG -| Gastric emptying
11. GIP stimulates Memory
12. GIP stimulates Bone formation
13. GIP stimulates Insulin
14. GIP stimulates Glucagon
15. GIP -| [Apoptosis]
16. GIP stimulates Proliferation
17. GIP stimulates Fat accumulation
18. GIP -| [Gastric acid secretion]

Gene products (2): GIP, GCG

Small molecules: Insulin, Glucagon

Linked pathways: Apoptosis; Hunger; Gastric acid secretion
Diagram labels: Brain; Bone; Pancreas; Beta cell; GI tract; Adipose tissue; Heart
References:
- Seino Y et al. (2010) GIP and GLP-1, the two incretin hormones: Similarities and differences. J Diabetes Investig. PMID 24843404